GDP-L-fucose biosynthesis via de novo pathway in Dryoscopus gambensis

Class: Nucleotide-sugar biosynthesis. Proteins placed by automatic annotation (unreviewed entries).

Sub-pathway: GDP-L-fucose from GDP-alpha-D-mannose
Step 2 of 2: GDP-L-fucose synthase (EC 1.1.1.271). Genes: Tsta3 (DRYGAM_R00596, A0A851E314)
  GDP-beta-L-fucose + NADP(+) = GDP-4-dehydro-alpha-D-rhamnose + NADPH + H(+) [RHEA:18885]
